Clusters of the STRING functional association network
Organism: Microtetraspora glauca

Mixed, incl. Iron-sulfur cluster assembly, and Ergothioneine metabolic process: GCA_001570385_00879; GCA_001570385_01766; GCA_001570385_01850; GCA_001570385_01851; GCA_001570385_03251; GCA_001570385_03252; GCA_001570385_03254; GCA_001570385_03255; GCA_001570385_03256; GCA_001570385_03257; GCA_001570385_03886; GCA_001570385_04702; GCA_001570385_05195; GCA_001570385_05799; GCA_001570385_05800; GCA_001570385_05801; GCA_001570385_05802; GCA_001570385_05803; GCA_001570385_05804; GCA_001570385_05805; GCA_001570385_05808; GCA_001570385_06377; GCA_001570385_07381; GCA_001570385_08209; GCA_001570385_08212; GCA_001570385_08243
Mixed, incl. Iron-sulfur cluster assembly, and HEAT repeats: GCA_001570385_00879; GCA_001570385_01766; GCA_001570385_03251; GCA_001570385_03252; GCA_001570385_03254; GCA_001570385_03255; GCA_001570385_03256; GCA_001570385_03257; GCA_001570385_03886; GCA_001570385_04702; GCA_001570385_05195; GCA_001570385_06377; GCA_001570385_07381; GCA_001570385_08243
Iron-sulfur cluster assembly, and DegT/DnrJ/EryC1/StrS aminotransferase family: GCA_001570385_03251; GCA_001570385_03252; GCA_001570385_03254; GCA_001570385_03255; GCA_001570385_03256
HEAT repeats, and Aminomethyltransferase folate-binding domain: GCA_001570385_00879; GCA_001570385_01766; GCA_001570385_03886; GCA_001570385_05195; GCA_001570385_07381
Ergothioneine metabolic process, and Histidine kinase: GCA_001570385_05799; GCA_001570385_05800; GCA_001570385_05801; GCA_001570385_05802; GCA_001570385_05803; GCA_001570385_05804; GCA_001570385_05805
Mixed, incl. Rotamase, and Acid-amino acid ligase activity: GCA_001570385_00763; GCA_001570385_00764; GCA_001570385_01861; GCA_001570385_01862; GCA_001570385_01863; GCA_001570385_01864; GCA_001570385_04072; GCA_001570385_04176; GCA_001570385_04177; GCA_001570385_05120; GCA_001570385_05121; GCA_001570385_06265; GCA_001570385_06276; GCA_001570385_07544; GCA_001570385_07545; GCA_001570385_08393
Rotamase, and Acid-amino acid ligase activity: GCA_001570385_00763; GCA_001570385_00764; GCA_001570385_01861; GCA_001570385_01862; GCA_001570385_01863; GCA_001570385_01864; GCA_001570385_05120; GCA_001570385_05121; GCA_001570385_06265; GCA_001570385_07544; GCA_001570385_07545
Rotamase, and Acid-amino acid ligase activity: GCA_001570385_05120; GCA_001570385_05121; GCA_001570385_06265; GCA_001570385_07544; GCA_001570385_07545
Mixed, incl. Response to tellurium ion, and Nitronate monooxygenase: GCA_001570385_00166; GCA_001570385_02998; GCA_001570385_02999; GCA_001570385_03002; GCA_001570385_03003; GCA_001570385_05694; GCA_001570385_05695; GCA_001570385_05696
Mixed, incl. Helix_turn_helix, Arsenical Resistance Operon Repressor, and E1-E2 ATPase: GCA_001570385_00288; GCA_001570385_00289; GCA_001570385_00290; GCA_001570385_00428; GCA_001570385_00429; GCA_001570385_01516; GCA_001570385_01517; GCA_001570385_01518; GCA_001570385_01519; GCA_001570385_01520; GCA_001570385_01521; GCA_001570385_01522; GCA_001570385_01523; GCA_001570385_02270; GCA_001570385_02271; GCA_001570385_02272; GCA_001570385_02273; GCA_001570385_02397; GCA_001570385_03069; GCA_001570385_03412; GCA_001570385_03872; GCA_001570385_04136; GCA_001570385_04137; GCA_001570385_04138; GCA_001570385_04326; GCA_001570385_04619; GCA_001570385_04842; GCA_001570385_04843; GCA_001570385_04928; GCA_001570385_04929; GCA_001570385_04931; GCA_001570385_04932; GCA_001570385_04933; GCA_001570385_04934; GCA_001570385_05189; GCA_001570385_05444; GCA_001570385_05445; GCA_001570385_05446; GCA_001570385_05447; GCA_001570385_05448; GCA_001570385_05471; GCA_001570385_05472; GCA_001570385_05678; GCA_001570385_05679; GCA_001570385_05918; GCA_001570385_06384; GCA_001570385_06385; GCA_001570385_06386; GCA_001570385_06397; GCA_001570385_06793; GCA_001570385_06794; GCA_001570385_08430; GCA_001570385_08509
Mixed, incl. Helix_turn_helix, Arsenical Resistance Operon Repressor, and E1-E2 ATPase: GCA_001570385_00288; GCA_001570385_00289; GCA_001570385_00290; GCA_001570385_00428; GCA_001570385_00429; GCA_001570385_01516; GCA_001570385_01517; GCA_001570385_01518; GCA_001570385_01519; GCA_001570385_01520; GCA_001570385_01521; GCA_001570385_01522; GCA_001570385_01523; GCA_001570385_02397; GCA_001570385_03412; GCA_001570385_03872; GCA_001570385_04136; GCA_001570385_04137; GCA_001570385_04138; GCA_001570385_04842; GCA_001570385_04843; GCA_001570385_04928; GCA_001570385_04929; GCA_001570385_04931; GCA_001570385_04932; GCA_001570385_04933; GCA_001570385_04934; GCA_001570385_05444; GCA_001570385_05445; GCA_001570385_05446; GCA_001570385_05447; GCA_001570385_05448; GCA_001570385_05678; GCA_001570385_05679; GCA_001570385_06384; GCA_001570385_06385; GCA_001570385_06386; GCA_001570385_06397; GCA_001570385_06793; GCA_001570385_06794; GCA_001570385_08430; GCA_001570385_08509
Mixed, incl. E1-E2 ATPase, and Helix_turn_helix, Arsenical Resistance Operon Repressor: GCA_001570385_00428; GCA_001570385_00429; GCA_001570385_01516; GCA_001570385_01517; GCA_001570385_01518; GCA_001570385_01519; GCA_001570385_01520; GCA_001570385_01521; GCA_001570385_01522; GCA_001570385_01523; GCA_001570385_02397; GCA_001570385_03412; GCA_001570385_04842; GCA_001570385_04843; GCA_001570385_04928; GCA_001570385_04929; GCA_001570385_04931; GCA_001570385_04932; GCA_001570385_04933; GCA_001570385_04934; GCA_001570385_05444; GCA_001570385_05445; GCA_001570385_05446; GCA_001570385_05447; GCA_001570385_05448; GCA_001570385_05678; GCA_001570385_05679; GCA_001570385_06384; GCA_001570385_06385; GCA_001570385_06386; GCA_001570385_06793; GCA_001570385_06794; GCA_001570385_08430; GCA_001570385_08509
Mixed, incl. E1-E2 ATPase, and Heavy-metal-associated domain: GCA_001570385_02397; GCA_001570385_03412; GCA_001570385_04842; GCA_001570385_04843; GCA_001570385_04928; GCA_001570385_04929; GCA_001570385_04931; GCA_001570385_04932; GCA_001570385_04933; GCA_001570385_04934; GCA_001570385_05444; GCA_001570385_05445; GCA_001570385_05446; GCA_001570385_05447; GCA_001570385_05448; GCA_001570385_05678; GCA_001570385_05679; GCA_001570385_06384; GCA_001570385_06385; GCA_001570385_06386; GCA_001570385_06793; GCA_001570385_06794; GCA_001570385_08430; GCA_001570385_08509
Mixed, incl. Heavy-metal-associated domain, and E1-E2 ATPase: GCA_001570385_02397; GCA_001570385_03412; GCA_001570385_04928; GCA_001570385_04929; GCA_001570385_04931; GCA_001570385_04932; GCA_001570385_04933; GCA_001570385_04934; GCA_001570385_05678; GCA_001570385_05679; GCA_001570385_06384; GCA_001570385_06385; GCA_001570385_06386; GCA_001570385_08430; GCA_001570385_08509
Heavy-metal-associated domain, and E1-E2 ATPase: GCA_001570385_02397; GCA_001570385_03412; GCA_001570385_04928; GCA_001570385_04929; GCA_001570385_04931; GCA_001570385_04932; GCA_001570385_04933; GCA_001570385_04934; GCA_001570385_05679; GCA_001570385_08430
Heavy-metal-associated domain, and Copper/zinc superoxide dismutase (SODC): GCA_001570385_02397; GCA_001570385_04928; GCA_001570385_04932; GCA_001570385_05679; GCA_001570385_08430
Mostly uncharacterized, incl. N-terminal half of MaoC dehydratase, and MmgE/PrpD N-terminal domain: GCA_001570385_06330; GCA_001570385_06331; GCA_001570385_06332; GCA_001570385_06333; GCA_001570385_06334; GCA_001570385_06336; GCA_001570385_06337; GCA_001570385_06338; GCA_001570385_06339; GCA_001570385_06340; GCA_001570385_06342; GCA_001570385_06343; GCA_001570385_06344; GCA_001570385_06345; GCA_001570385_06346; GCA_001570385_06347; GCA_001570385_06348
Mixed, incl. N-terminal half of MaoC dehydratase, and MmgE/PrpD N-terminal domain: GCA_001570385_06336; GCA_001570385_06337; GCA_001570385_06338; GCA_001570385_06339; GCA_001570385_06340; GCA_001570385_06342; GCA_001570385_06343; GCA_001570385_06344; GCA_001570385_06345; GCA_001570385_06346; GCA_001570385_06347; GCA_001570385_06348
Mixed, incl. Calcium ion transport, and Helix_turn_helix, Arsenical Resistance Operon Repressor: GCA_001570385_05444; GCA_001570385_05445; GCA_001570385_05446; GCA_001570385_05447; GCA_001570385_05448
Mixed, incl. Response to cadmium ion, and Sodium Bile acid symporter family: GCA_001570385_00428; GCA_001570385_00429; GCA_001570385_01516; GCA_001570385_01517; GCA_001570385_01518; GCA_001570385_01519; GCA_001570385_01520; GCA_001570385_01521; GCA_001570385_01522; GCA_001570385_01523
Mixed, incl. Response to cadmium ion, and Sodium Bile acid symporter family: GCA_001570385_01516; GCA_001570385_01517; GCA_001570385_01518; GCA_001570385_01519; GCA_001570385_01520
Mixed, incl. MmgE/PrpD N-terminal domain, and Oxaloacetate metabolic process: GCA_001570385_06336; GCA_001570385_06338; GCA_001570385_06339; GCA_001570385_06343; GCA_001570385_06344; GCA_001570385_06346
Acetamidase/Formamidase family, and MgtC family: GCA_001570385_03872; GCA_001570385_04136; GCA_001570385_04137; GCA_001570385_04138; GCA_001570385_06397
Mixed, incl. DSBA-like thioredoxin domain, and Cytoplasmic vesicle: GCA_001570385_02270; GCA_001570385_02271; GCA_001570385_02272; GCA_001570385_02273; GCA_001570385_03069; GCA_001570385_04326; GCA_001570385_04619; GCA_001570385_05189; GCA_001570385_05471; GCA_001570385_05472; GCA_001570385_05918
Mixed, incl. DSBA-like thioredoxin domain, and Cytoplasmic vesicle: GCA_001570385_02270; GCA_001570385_02271; GCA_001570385_02272; GCA_001570385_02273; GCA_001570385_03069; GCA_001570385_04326
Disulfide oxidoreductase activity, and Cationic antimicrobial peptide (CAMP) resistance: GCA_001570385_04619; GCA_001570385_05189; GCA_001570385_05471; GCA_001570385_05472; GCA_001570385_05918
Mostly uncharacterized, incl. Multicopper oxidase, and Rhomboid family: GCA_001570385_00113; GCA_001570385_00114; GCA_001570385_00115; GCA_001570385_00116; GCA_001570385_00117; GCA_001570385_00119; GCA_001570385_00601; GCA_001570385_00602; GCA_001570385_00603; GCA_001570385_00605; GCA_001570385_00606; GCA_001570385_00607; GCA_001570385_00768; GCA_001570385_00769; GCA_001570385_00776; GCA_001570385_00927; GCA_001570385_01199; GCA_001570385_01200; GCA_001570385_02074; GCA_001570385_02075; GCA_001570385_02736; GCA_001570385_02751; GCA_001570385_02752; GCA_001570385_02753; GCA_001570385_03317; GCA_001570385_03377; GCA_001570385_03378; GCA_001570385_03569; GCA_001570385_03877; GCA_001570385_03878; GCA_001570385_03879; GCA_001570385_04163; GCA_001570385_04224; GCA_001570385_04226; GCA_001570385_04227; GCA_001570385_04376; GCA_001570385_04551; GCA_001570385_05172; GCA_001570385_05173; GCA_001570385_05174; GCA_001570385_05219; GCA_001570385_05356; GCA_001570385_05440; GCA_001570385_05441; GCA_001570385_05442; GCA_001570385_05443; GCA_001570385_06475; GCA_001570385_06727; GCA_001570385_06728; GCA_001570385_06729; GCA_001570385_06730; GCA_001570385_06731; GCA_001570385_06732; GCA_001570385_06733
Mixed, incl. Multicopper oxidase, and Heme oxygenase: GCA_001570385_00113; GCA_001570385_00114; GCA_001570385_00115; GCA_001570385_00116; GCA_001570385_00117; GCA_001570385_00119; GCA_001570385_01199; GCA_001570385_01200; GCA_001570385_02074; GCA_001570385_02075; GCA_001570385_02736; GCA_001570385_03317; GCA_001570385_03877; GCA_001570385_03878; GCA_001570385_03879; GCA_001570385_04224; GCA_001570385_04226; GCA_001570385_04227; GCA_001570385_04551; GCA_001570385_05172; GCA_001570385_05173; GCA_001570385_05174; GCA_001570385_05219; GCA_001570385_05356; GCA_001570385_06727; GCA_001570385_06728; GCA_001570385_06729; GCA_001570385_06730; GCA_001570385_06731; GCA_001570385_06732; GCA_001570385_06733
Mixed, incl. Multicopper oxidase, and Heme oxygenase: GCA_001570385_01199; GCA_001570385_01200; GCA_001570385_02074; GCA_001570385_02075; GCA_001570385_02736; GCA_001570385_03317; GCA_001570385_03877; GCA_001570385_03878; GCA_001570385_03879; GCA_001570385_04224; GCA_001570385_04226; GCA_001570385_04227; GCA_001570385_04551; GCA_001570385_05172; GCA_001570385_05173; GCA_001570385_05174; GCA_001570385_05219; GCA_001570385_05356; GCA_001570385_06727; GCA_001570385_06728; GCA_001570385_06729; GCA_001570385_06730; GCA_001570385_06731; GCA_001570385_06732; GCA_001570385_06733
Mixed, incl. Heme oxygenase, and Multicopper oxidase: GCA_001570385_01199; GCA_001570385_01200; GCA_001570385_02074; GCA_001570385_02075; GCA_001570385_02736; GCA_001570385_03317; GCA_001570385_03877; GCA_001570385_03878; GCA_001570385_03879; GCA_001570385_04224; GCA_001570385_04226; GCA_001570385_04227; GCA_001570385_04551; GCA_001570385_05172; GCA_001570385_05173; GCA_001570385_05174; GCA_001570385_05219; GCA_001570385_05356
Mixed, incl. Collagen triple helix repeat (20 copies), and Heme oxygenase: GCA_001570385_02074; GCA_001570385_02075; GCA_001570385_02736; GCA_001570385_03317; GCA_001570385_04227; GCA_001570385_05356
Multicopper oxidase, and Iron storage: GCA_001570385_01199; GCA_001570385_01200; GCA_001570385_03878; GCA_001570385_04551; GCA_001570385_05219
Mixed, incl. SnoaL-like domain, and Multicopper oxidase: GCA_001570385_06727; GCA_001570385_06728; GCA_001570385_06729; GCA_001570385_06730; GCA_001570385_06731; GCA_001570385_06732; GCA_001570385_06733
Mixed, incl. Multicopper oxidase, and LppX_LprAFG lipoprotein: GCA_001570385_00113; GCA_001570385_00114; GCA_001570385_00115; GCA_001570385_00116; GCA_001570385_00117; GCA_001570385_00119
